cuticular wax biosynthesis

Organism: Malus domestica
Source: MdomesticaCyc enzyme list, placed on PMN pathways by enzyme name (computationally predicted pathway/genome database)

Reaction steps:
1. a very-long-chain fatty acyl-CoA + NADPH + H+ => a very-long-chain fatty aldehyde + coenzyme A + NADP+ (EC 1.2.1; RXN-1021)
   no enzyme is linked to this step in the database
2. a very-long-chain fatty aldehyde => an alkane + carbon monoxide (EC 4.1.99.5; RXN-1025)
   enzyme: fatty aldehyde decarbonylase, encoded by MD02G1226900, MD02G1227000, MD07G1083700, MD07G1083800, MD07G1086200, MD07G1086300, MD07G1086500, MD07G1086700, MD13G1075300, MD13G1075600, MD13G1273200, MD16G1261900, MD16G1262000
3. an alkane => a secondary alcohol (RXN-1022)
   no enzyme is linked to this step in the database
4. a secondary alcohol + an oxidized electron carrier => a ketone + a reduced two electron carrier (EC 1.1.99; RXN-1023)
   no enzyme is linked to this step in the database
5. a very-long-chain fatty acyl-CoA + 2 NADPH + 2 H+ => a very-long-chain fatty alcohol + 2 NADP+ + coenzyme A (EC 1.2.1; RXNQT-4192)
   no enzyme is linked to this step in the database
6. a very-long-chain fatty alcohol + a long-chain fatty acyl-CoA => a wax ester + coenzyme A (EC 2.3.1.75; RXNQT-4193)
   no enzyme is linked to this step in the database

Genes (13): MD02G1226900, MD02G1227000, MD07G1083700, MD07G1083800, MD07G1086200, MD07G1086300, MD07G1086500, MD07G1086700, MD13G1075300, MD13G1075600, MD13G1273200, MD16G1261900, MD16G1262000

Identifier: PWY-282
Pathway class: Epidermal Structures; Fatty Acid and Lipid Biosynthesis
Linked pathways: a very-long-chain fatty acyl-CoA -> very long chain fatty acid biosynthesis I
Evidence in the reference record: experimental
References: PMID 10330468, 16980563, 18621978, 17905869

Summary (from the reference record of this pathway):
Above-ground epidermal surfaces of vascular plants are covered by a lipophilic layer known as the cuticle. Plant cuticles are composed of cutin (cutin biosynthesis) and cuticular wax. The major components of cuticular wax are very long chain fatty acids (chain length is greater than 18 carbon) and very long chain fatty acid derived aldehydes, alkanes, secondary alcohols, ketones, primary alcohols, and wax esters. The composition of cuticular wax varies among species and even within species in different tissues and at different developmental stages.
